Fatty Acid Degradation in Shimwellia blattae DSM 4481 NBRC 105725
Subsystem of EMBL GEMs Shimwellia blattae DSM 4481 NBRC 105725, a genome-scale metabolic model of Shimwellia blattae DSM 4481 NBRC 105725. It holds 3 reactions and 5 genes.
The model file names no subsystems; reactions are grouped by the subsystem or pathway that their identifiers have in BiGG, VMH, KEGG or MetaCyc, so a group may be only a fragment of its pathway.

- Crotonoyl-CoA + H+ + Nicotinamide adenine dinucleotide - reduced -> Butanoyl-CoA + Nicotinamide adenine dinucleotide in the cytosol. Acyl-CoA dehydrogenase (butanoyl-CoA) (EC 1.3.99.2), encoded by WP_002440984.1 or WP_002464139.1.
- H+ + Trans-Hex-2-enoyl-CoA + Nicotinamide adenine dinucleotide - reduced -> Hexanoyl-CoA (n-C6:0CoA) + Nicotinamide adenine dinucleotide in the cytosol. Acyl-CoA dehydrogenase (hexanoyl-CoA) (EC 1.3.1.44), encoded by WP_002444549.1 or WP_002464139.1.
- ATP + Coenzyme A + Tetradecanoate (n-C14:0) -> AMP + Diphosphate + Tetradecanoyl-CoA (n-C14:0CoA) in the cytosol. Fatty acid  CoA ligase  tetradecanoate, encoded by WP_002443680.1 or WP_002444480.1.